# Solute transport > carrier-mediated transport > BART superfamily > BASS family > small solute transporter (BASS)

Organism: Brachypodium distachyon
Source: MapMan bin assignment (PLAZA 5.0)

Genes assigned to this bin (1):
- LOC100844596 (probable sodium/metabolite cotransporter BASS4, chloroplastic)

Identifier: 24.2.5.1.2
Parent bin: Solute transport > carrier-mediated transport > BART superfamily > BASS family
